L-lysine biosynthesis via DAP pathway in Tolumonas auensis DSM 9187

Class: Amino-acid biosynthesis. Proteins placed by automatic annotation (unreviewed entries).

Sub-pathway: (S)-tetrahydrodipicolinate from L-aspartate
Step 1 of 4: aspartate kinase (EC 2.7.2.4). Genes: Tola_2151 (C4L8A4)
  L-aspartate + ATP = 4-phospho-L-aspartate + ADP [RHEA:23776]
Step 1 of 4: aspartate kinase (EC 2.7.2.4); homoserine dehydrogenase (EC 1.1.1.3). Genes: Tola_0621 (C4LAP6)
  L-aspartate + ATP = 4-phospho-L-aspartate + ADP [RHEA:23776]
  L-homoserine + NAD(+) = L-aspartate 4-semialdehyde + NADH + H(+) [RHEA:15757]
  L-homoserine + NADP(+) = L-aspartate 4-semialdehyde + NADPH + H(+) [RHEA:15761]
Step 1 of 4: aspartate kinase (EC 2.7.2.4); homoserine dehydrogenase (EC 1.1.1.3). Genes: Tola_0129 (C4L7W0)
  L-aspartate + ATP = 4-phospho-L-aspartate + ADP [RHEA:23776]
  L-homoserine + NADP(+) = L-aspartate 4-semialdehyde + NADPH + H(+) [RHEA:15761]
  L-homoserine + NAD(+) = L-aspartate 4-semialdehyde + NADH + H(+) [RHEA:15757]
Step 2 of 4: aspartate-semialdehyde dehydrogenase (EC 1.2.1.11). Genes: asd (Tola_0884, C4LC33)
  L-aspartate 4-semialdehyde + phosphate + NADP(+) = 4-phospho-L-aspartate + NADPH + H(+) [RHEA:24284]
Step 3 of 4: 4-hydroxy-tetrahydrodipicolinate synthase (EC 4.3.3.7). Genes: dapA (Tola_2618, C4LB09), dapA (Tola_1126, C4LDF6)
  L-aspartate 4-semialdehyde + pyruvate = (2S,4S)-4-hydroxy-2,3,4,5-tetrahydrodipicolinate + H2O + H(+) [RHEA:34171]

Sub-pathway: L-lysine from DL-2,6-diaminopimelate
Step 1 of 1: diaminopimelate decarboxylase (EC 4.1.1.20). Genes: lysA (Tola_3122, C4LDU9)
  meso-2,6-diaminopimelate + H(+) = L-lysine + CO2 [RHEA:15101]
